L-leucine biosynthesis in Raineyella antarctica

Class: Amino-acid biosynthesis. Proteins placed by automatic annotation (unreviewed entries).

Sub-pathway: L-leucine from 3-methyl-2-oxobutanoate
Step 1 of 4: 2-isopropylmalate synthase (EC 2.3.3.13). Genes: leuA (GA0111570_105230, A0A1G6GY17)
  3-methyl-2-oxobutanoate + acetyl-CoA + H2O = (2S)-2-isopropylmalate + CoA + H(+) [RHEA:21524]
Step 2 of 4: 3-isopropylmalate dehydratase (EC 4.2.1.33). Genes: leuC (GA0111570_104303, A0A1G6GR22), leuD (GA0111570_104302, A0A1G6GRT3)
  (2R,3S)-3-isopropylmalate = (2S)-2-isopropylmalate [RHEA:32287]
Step 4 of 4: branched-chain-amino-acid transaminase (EC 2.6.1.42). Genes: GA0111570_104324 (A0A1G6GTV6)
  L-leucine + 2-oxoglutarate = 4-methyl-2-oxopentanoate + L-glutamate [RHEA:18321]
  L-valine + 2-oxoglutarate = 3-methyl-2-oxobutanoate + L-glutamate [RHEA:24813]
  L-isoleucine + 2-oxoglutarate = (S)-3-methyl-2-oxopentanoate + L-glutamate [RHEA:24801]
